Organism: Pachysolen tannophilus NRRL Y-2460. Proteins placed by automatic annotation (unreviewed entries).

Member: glutamate synthase (NADH) (EC 1.4.1.14). Genes: PACTADRAFT_33393 (A0A1E4TWT4)
  2 L-glutamate + NAD(+) = L-glutamine + 2-oxoglutarate + NADH + H(+) [RHEA:13753]

Pathway: nitrogen metabolism (energy metabolism) in Pachysolen tannophilus NRRL Y-2460.
